Protein lipoylation via endogenous pathway in Cajanus cajan

Class: Protein modification. Proteins placed by automatic annotation (unreviewed entries).

Sub-pathway: protein N(6)-(lipoyl)lysine from octanoyl-[acyl-carrier-protein]
Step 1 of 2: lipoyl(octanoyl) transferase (EC 2.3.1.181). Genes: KK1_023358 (A0A151T1K7)
  octanoyl-[ACP] + L-lysyl-[protein] = N(6)-octanoyl-L-lysyl-[protein] + holo-[ACP] + H(+) [RHEA:17665]
Step 2 of 2: lipoyl synthase (EC 2.8.1.8). Genes: LIP1P (KK1_008343, A0A151TQ25)
  [[Fe-S] cluster scaffold protein carrying a second [4Fe-4S](2+) cluster] + N(6)-octanoyl-L-lysyl-[protein] + 2 oxidized [2Fe-2S]-[ferredoxin] + 2 S-adenosyl-L-methionine + 4 H(+) = [[Fe-S] cluster scaffold protein] + N(6)-[(R)-dihydrolipoyl]-L-lysyl-[protein] + 4 Fe(3+) + 2 hydrogen sulfide + 2 5'-deoxyadenosine + 2 L-methionine + 2 reduced [2Fe-2S]-[ferredoxin] [RHEA:16585]

Not placed at a step:
Other members. Genes: KK1_007987 (A0A151U7H9)
